very long chain fatty acid biosynthesis I

Organism: Eutrema salsugineum
Source: EsalsugineumCyc enzyme list, placed on PMN pathways by enzyme name (computationally predicted pathway/genome database)

Identifier: PWY-5080
Synonyms: VLCFAs biosynthesis I; VLCFAs biosynthesis
Pathway class: Fatty Acid Biosynthesis
Evidence in the reference record: computational

Summary (from the reference record of this pathway):
A significant amount of the fatty acids synthesized in animals by the cytosolic enzyme complex fatty acid synthase (FAS) or taken up by the diet are further elongated into very long chain fatty acids (VLCFAs), which are at least 22 carbons in length. VLCFAs are also important in plants, where they are the main constituents of hydrophobic polymers (such as cuticular waxes, seed oils and membrane sphigolipids) that prevent dessication at the leaf surface and provide stability to pollen grains [PMID 15277688]. VLCFAs are synthesized in the endoplasmic reticulum by sequential addition of C2 moieties from malonyl-CoA to preformed C18 acyl groups derived from the de novo fatty acid biosynthesis pathway. Each elongation cycle is composed of 4 reactions, similar to that of de novo fatty acid biosynthesis, condensation of a long-chain acyl-CoA and malonyl-CoA to form a 3-oxoacyl-CoA, reduction to a 3-hydroxyacyl-CoA, dehydration to a trans-2,3-dehydroacyl-CoA, and a final reduction to yield a chain-elongated fatty acyl-CoA [PMID 16564093]. Unlike in de novo fatty acid biosynthesis, malonyl-CoA rather than a malonyl-[acp] is used in the condensing reaction. The elongation cycle is catalyzed by a membrane-bound enzyme complex, the elongase [PMID 10907783], which is composed of four enzymes, 3-ketoacyl-CoA synthase or condensing enzyme [PMID 11341960], 3-ketoacyl-CoA reductase, 3-hydroxyacyl-CoA dehydratase and enoyl-CoA reductase [PMID 15829606]. Substrate and tissue specificity of VLCFAs elongation is determined by the condensing enzyme, which catalyzes the rate-limiting reaction. Both saturated and unsaturated fatty acids are elongated via this pathway. Both NADPH and NADH were shown used as the effective reducing power in the two reduction steps, however in many reported cases NADPH is the 'preferred' reductant (reviewed in [PMID 8190743] and [PMID 16564093]).

Reactions in order:
1. a very-long-chain 2,3,4-saturated fatty acyl CoA + malonyl-CoA => a very-long-chain 3-oxoacyl-CoA + CO2 + coenzyme A (EC 2.3.1.199; RXN-7697)
   enzyme: very-long-chain 3-ketoacyl-CoA synthase, encoded by THHALV10010365M.G, THHALV10025022M.G, THHALV10002536M.G, THHALV10009782M.G, THHALV10018446M.G, THHALV10003358M.G, THHALV10013950M.G, THHALV10025028M.G, THHALV10025273M.G, THHALV10013468M.G, THHALV10007349M.G, THHALV10027533M.G, THHALV10021309M.G, THHALV10027253M.G, THHALV10007453M.G, THHALV10004237M.G, THHALV10007351M.G, THHALV10021249M.G, THHALV10025274M.G, THHALV10004159M.G, THHALV10026721M.G, THHALV10007370M.G, THHALV10013296M.G, THHALV10001951M.G, THHALV10001434M.G, THHALV10016592M.G, THHALV10018513M.G, THHALV10022669M.G, THHALV10022654M.G, THHALV10018985M.G
2. a very-long-chain 3-oxoacyl-CoA + NADPH + H+ => a very-long-chain (3R)-3-hydroxyacyl-CoA + NADP+ (EC 1.1.1.330; RXN-7698)
   enzyme: very-long-chain 3-oxoacyl-CoA reductase, encoded by THHALV10016943M.G, THHALV10007998M.G, THHALV10018890M.G, THHALV10028811M.G, THHALV10013579M.G, THHALV10015499M.G, THHALV10008291M.G, THHALV10025670M.G, THHALV10023562M.G, THHALV10025732M.G, THHALV10010624M.G
3. a very-long-chain (3R)-3-hydroxyacyl-CoA => a very-long-chain (2E)-2-enoyl-CoA + H2O (EC 4.2.1.134; RXN-11750)
   enzyme: very-long-chain 3-hydroxyacyl-CoA dehydratase, encoded by THHALV10014612M.G, THHALV10027965M.G, THHALV10014620M.G
4. a very-long-chain (2E)-2-enoyl-CoA + NADPH + H+ => a very-long-chain 2,3,4-saturated fatty acyl CoA + NADP+ (EC 1.3.1.93; RXN-7711)
   enzyme: very-long-chain enoyl-CoA reductase, encoded by THHALV10010564M.G

Genes (45): THHALV10010365M.G, THHALV10025022M.G, THHALV10002536M.G, THHALV10009782M.G, THHALV10018446M.G, THHALV10003358M.G, THHALV10013950M.G, THHALV10025028M.G, THHALV10025273M.G, THHALV10013468M.G, THHALV10007349M.G, THHALV10027533M.G, THHALV10021309M.G, THHALV10027253M.G, THHALV10007453M.G, THHALV10004237M.G, THHALV10007351M.G, THHALV10021249M.G, THHALV10025274M.G, THHALV10004159M.G, THHALV10026721M.G, THHALV10007370M.G, THHALV10013296M.G, THHALV10001951M.G, THHALV10001434M.G, THHALV10016592M.G, THHALV10018513M.G, THHALV10022669M.G, THHALV10022654M.G, THHALV10018985M.G, THHALV10016943M.G, THHALV10007998M.G, THHALV10018890M.G, THHALV10028811M.G, THHALV10013579M.G, THHALV10015499M.G, THHALV10008291M.G, THHALV10025670M.G, THHALV10023562M.G, THHALV10025732M.G, THHALV10010624M.G, THHALV10014612M.G, THHALV10027965M.G, THHALV10014620M.G, THHALV10010564M.G
